Organism: Serratia oryzae. Proteins placed by automatic annotation (unreviewed entries).

Sub-pathway: protein N(6)-(lipoyl)lysine from lipoate
Step 1 of 2: lipoate--protein ligase (EC 6.3.1.20). Genes: lplA (BMI79_02125, A0A1S8CPE7)
  L-lysyl-[lipoyl-carrier protein] + (R)-lipoate + ATP = N(6)-[(R)-lipoyl]-L-lysyl-[lipoyl-carrier protein] + AMP + diphosphate + H(+) [RHEA:49288]

Pathway: protein lipoylation via exogenous pathway (protein modification) in Serratia oryzae.
